Bacterial invasion of epithelial cells - Penaeus monodon (black tiger shrimp)
KEGG pathway pmoo05100
Organism: Penaeus monodon (black tiger shrimp) (Eukaryotes > Animals > other Arthropods > Crustaceans)
The steps and any description are KEGG's general ones. This genome's genes are matched to them by orthology.
Class: Human Diseases > Infectious disease: bacterial

## Interactions and regulation (reference wiring, genes placed by orthology)
  arm is linked to alpha-Cat (relation type not given).
  119583831 [SRC] activates Cortactin.
  Cortactin activates shi.
  mys/119583785 [ITGB1]/119596599 [ITGB1] activates Ilk.
  Pi3K21B/Pi3K92E/119583660 [PIK3CA_B_D] activates Cdc42.
  Crk activates mbc.
  mbc activates 119575134 [RAC1]/119584362 [RAC1].
  119577907 [RHOG]/119596081 [RHOG] activates Ced-12.
  Ced-12 activates mbc.
  Arp2 group (Arp2, Arp3, Arpc5, Arpc4, Arpc1, Arpc2) activates 119589094 [ACTB_G1] group (119589094 [ACTB_G1], 119589496 [ACTB_G1], 119589497 [ACTB_G1], 119595667 [ACTB_G1], 119597203 [ACTB_G1], 119597206 [ACTB_G1], 119597275 [ACTB_G1], 119597276 [ACTB_G1], 119597277 [ACTB_G1], 119597278 [ACTB_G1], 119597301 [ACTB_G1], 119597346 [ACTB_G1], 119597424 [ACTB_G1], 119597436 [ACTB_G1], 119597437 [ACTB_G1], 119597617 [ACTB_G1], 119597618 [ACTB_G1], 119597636 [ACTB_G1], 119597661 [ACTB_G1], 119597662 [ACTB_G1], 119597663 [ACTB_G1], 119597702 [ACTB_G1], 119597717 [ACTB_G1], 119597722 [ACTB_G1]).
  Rho1 activates 119589094 [ACTB_G1] group.
  Vinc activates 119589094 [ACTB_G1] group.

## Genes
  arm (119568077): armadillo segment polarity protein-like isoform X1 [K02105]
  alpha-Cat (119578627): catenin alpha-like [K05691]
  Pi3K21B (119586926): phosphatidylinositol 3-kinase regulatory subunit alpha-like [K02649]
  119583660: phosphatidylinositol 4,5-bisphosphate 3-kinase catalytic subunit alpha isoform-like [K00922; EC 2.7.1.153]
  Pi3K92E (119592455): phosphatidylinositol 4,5-bisphosphate 3-kinase catalytic subunit delta isoform-like [K00922; EC 2.7.1.153]
  Crk (119581107): adapter molecule Crk-like isoform X1 [K04438]
  mbc (119595740): dedicator of cytokinesis protein 1-like isoform X1 [K13708]
  Cdc42 (119588546): cdc42 homolog [K04393]
  119575134: ras-related C3 botulinum toxin substrate 1-like [K04392]
  119584362: ras-related C3 botulinum toxin substrate 1 [K04392]
  Arp2 (119594789): actin-related protein 2-B-like [K17260]
  Arp3 (119597332): actin-related protein 3-A-like [K18584]
  Arpc1 (119588569): actin-related protein 2/3 complex subunit 1A-B-like [K05757]
  Arpc2 (119587949): probable actin-related protein 2/3 complex subunit 2 [K05758]
  Arpc4 (119574135): actin-related protein 2/3 complex subunit 4 isoform X1 [K05755]
  Arpc5 (119581974): actin-related protein 2/3 complex subunit 5-C-like [K05754]
  119589094: actin, cytoplasmic A3a-like [K05692]
  119589496: actin-5C [K05692]
  119589497: actin-5C-like [K05692]
  119595667: actin, cytoplasmic A3-like [K05692]
  119597203: actin, muscle-like [K05692]
  119597206: actin, muscle-type A2-like [K05692]
  119597275: actin-5, muscle-specific-like [K05692]
  119597276: actin-2, muscle-specific-like [K05692]
  119597277: actin-2, muscle-specific-like [K05692]
  119597278: actin, muscle-like [K05692]
  119597301: actin-like isoform X1 [K05692]
  119597346: actin, muscle-like [K05692]
  119597424: actin-3, muscle-specific-like [K05692]
  119597436: actin, muscle-like [K05692]
  119597437: actin-3, muscle-specific-like [K05692]
  119597617: actin, muscle-like [K05692]
  119597618: actin, muscle-like [K05692]
  119597636: actin-like [K05692]
  119597661: actin, muscle-like [K05692]
  119597662: actin, muscle-like [K05692]
  119597663: actin, muscle-like [K05692]
  119597702: actin-like [K05692]
  119597717: actin, muscle-like [K05692]
  119597722: actin, muscle-like [K05692]
  Septin1 (119594593): septin-2B-like [K16942]
  119592702: neuronal-specific septin-3-like [K16938]
  Septin2 (119580190): septin-2-like [K16939]
  Cbl (119588625): E3 ubiquitin-protein ligase CBL-B-B-like [K04707; EC 2.3.2.27]
  shi (119578867): dynamin-like [K01528; EC 3.6.5.5]
  Chc (119587100): LOW QUALITY PROTEIN: clathrin heavy chain 1-like [K04646]
  Cortactin (119574929): src substrate cortactin-like [K06106]
  119583831: tyrosine-protein kinase SRK2-like isoform X1 [K05704; EC 2.7.10.2]
  119583785: integrin beta-PS-like isoform X1 [K05719]
  119596599: integrin beta-PS-like [K05719]
  mys (119596928): integrin beta-PS-like isoform X1 [K05719]
  Ilk (119578071): integrin-linked protein kinase homolog pat-4-like [K06272; EC 2.7.11.1]
  PolZ2 (119578768): mitotic spindle assembly checkpoint protein MAD2B-like [K13728]
  119577907: ras-related protein ced-10-like [K07863]
  119596081: GTP-binding protein RHO1-like [K07863]
  Ced-12 (119589833): engulfment and cell motility protein 1-like [K12366]
  Rho1 (119584564): ras-like GTP-binding protein Rho1 [K04513]
  Vinc (119598077): vinculin-like [K05700]
